One subsystem of AGORA2 Roseburia intestinalis ERR2221171, a genome-scale metabolic model of Roseburia intestinalis ERR2221171, version 2.01: 15 reactions and 20 genes.

- N,N-diacetylchitobiose + H2O ⇌ 2 N-acetyl-D-glucosamine in the cytosol. Hexosaminidase (EC 3.2.1.52), encoded by ERR2221171.contigs.RAST.CDS.1463.
- N-acetyl-D-glucosamine ⇌ N-acetyl-D-mannosamine in the cytosol. N-Acetylglucosamine 2-Epimerase (EC 5.1.3.8), encoded by ERR2221171.contigs.RAST.CDS.1986.
- N-acetyl-D-mannosamine + H2O + Phosphoenolpyruvate → N-acetylneuraminate + phosphate in the cytosol. N-acetylneuraminate synthase (EC 2.5.1.56, 4.1.3.19), encoded by ERR2221171.contigs.RAST.CDS.2352.
- N-acetylneuraminate + CTP → CMP-N-acetyl-beta-neuraminate(2-) + Diphosphate in the cytosol. CMP Sialic Acid Synthase (EC 2.7.7.43), encoded by ERR2221171.contigs.RAST.CDS.1124 or ERR2221171.contigs.RAST.CDS.799 or ERR2221171.contigs.RAST.CDS.2337.
- N-acetyl-D-glucosamine + ATP → N-acetyl-D-glucosamine 6-phosphate(2-) + ADP + H+ in the cytosol. N-Acetylglucosamine Kinase (EC 2.7.1.59), no gene assigned.
- N-acetyl-D-glucosamine 6-phosphate(2-) + H2O → Acetate + D-Glucosamine 6-phosphate in the cytosol. N-Acetylglucosamine-6-Phosphate Deacetylase (EC 3.5.1.25), encoded by ERR2221171.contigs.RAST.CDS.962.
- D-Glucosamine 6-phosphate + H2O → D-Fructose 6-phosphate + Ammonium in the cytosol. Glucosamine-6-Phosphate Deaminase (EC 3.5.99.6), encoded by ERR2221171.contigs.RAST.CDS.961.
- D-Fructose 6-phosphate + L-glutamine → D-Glucosamine 6-phosphate + L-glutamate in the cytosol. Glutamine-Fructose-6-Phosphate Transaminase (EC 2.6.1.16), encoded by ERR2221171.contigs.RAST.CDS.1426.
- ATP + D-Glucosamine → ADP + D-Glucosamine 6-phosphate + H+ in the cytosol. Hexokinase (D-Glucosamine:ATP) (EC 2.7.1.1, 2.7.1.8), no gene assigned.
- N-Acetyl-D-glucosamine 1-phosphate + H+ + UTP → Diphosphate + UDP-N-acetyl-alpha-D-glucosamine(2-) in the cytosol. UDP-N-Acetylglucosamine Diphosphorylase (EC 2.7.7.23), encoded by ((ERR2221171.contigs.RAST.CDS.2146 or ERR2221171.contigs.RAST.CDS.2063) and ERR2221171.contigs.RAST.CDS.2146) or ERR2221171.contigs.RAST.CDS.3914.
- UDP-N-acetyl-alpha-D-glucosamine(2-) ⇌ UDP-N-acetyl-D-mannosamine in the cytosol. UDP-N-acetylglucosamine 2-epimerase (EC 5.1.3.14), no gene assigned.
- UDP-N-acetyl-D-mannosamine + Undecaprenyl diphospho N-acetyl-glucosamine ⇌ N-Acetyl-beta-D-mannosaminyl-1,4-N-acetyl-D- glucosaminyldiphosphoundecaprenol + H+ + UDP in the cytosol. beta-1,4-N-acetylmannosaminyltransferase (EC 2.4.1.187), encoded by ERR2221171.contigs.RAST.CDS.4178 or ERR2221171.contigs.RAST.CDS.3382.
- UDP-N-acetyl-alpha-D-glucosamine(2-) ⇌ UDP-N-acetyl-D-galactosamine(2-) in the cytosol. UDP-N-Acetylglucosamine 4-Epimerase (EC 5.1.3.7), encoded by ERR2221171.contigs.RAST.CDS.2574 or ERR2221171.contigs.RAST.CDS.2331 or ERR2221171.contigs.RAST.CDS.1804 or ERR2221171.contigs.RAST.CDS.3649.
- Phosphoenolpyruvate + UDP-N-acetyl-alpha-D-glucosamine(2-) ⇌ phosphate + UDP-N-acetyl-3-O-(1-carboxyvinyl)-D-glucosamine in the cytosol. UDP-N-acetylglucosamine 1-carboxyvinyltransferase (EC 2.5.1.7), encoded by ERR2221171.contigs.RAST.CDS.2140.
- UDP-D-galactose(2-) → UDP-D-galacto-1,4-furanose in the cytosol. UDPgalactopyranose mutase (EC 5.4.99.9), encoded by ERR2221171.contigs.RAST.CDS.3422.

Genes: ERR2221171.contigs.RAST.CDS.1986, ERR2221171.contigs.RAST.CDS.2352, ERR2221171.contigs.RAST.CDS.962, ERR2221171.contigs.RAST.CDS.1463, ERR2221171.contigs.RAST.CDS.1124, ERR2221171.contigs.RAST.CDS.799, ERR2221171.contigs.RAST.CDS.2337, ERR2221171.contigs.RAST.CDS.961, ERR2221171.contigs.RAST.CDS.1426, ERR2221171.contigs.RAST.CDS.4178, ERR2221171.contigs.RAST.CDS.3382, ERR2221171.contigs.RAST.CDS.2574, ERR2221171.contigs.RAST.CDS.2331, ERR2221171.contigs.RAST.CDS.1804, ERR2221171.contigs.RAST.CDS.3649, ERR2221171.contigs.RAST.CDS.2140, ERR2221171.contigs.RAST.CDS.2146, ERR2221171.contigs.RAST.CDS.2063, ERR2221171.contigs.RAST.CDS.3914, ERR2221171.contigs.RAST.CDS.3422

Subsystem: Aminosugar metabolism